# Flagellar assembly - Shewanella seohaensis
KEGG pathway sseh02040
Organism: Shewanella seohaensis (Prokaryotes > Bacteria > other Gammaproteobacteria > Shewanella)
The steps and any description are KEGG's general ones. This genome's genes are matched to them by orthology.
Class: Cellular Processes > Cell motility

Genes
* fliE (N7V09_16740): flagellar hook-basal body complex protein FliE [K02408]
* fliF (N7V09_16735): flagellar basal-body MS-ring/collar protein FliF [K02409]
* fliG (N7V09_16730): flagellar motor switch protein FliG [K02410]
* fliH (N7V09_16725): flagellar assembly protein FliH [K02411]
* fliJ (N7V09_16715): flagellar export protein FliJ [K02413]
* fliL (N7V09_16705): flagellar basal body-associated protein FliL [K02415]
* fliM (N7V09_16700): flagellar motor switch protein FliM [K02416]
* fliN (N7V09_16695): flagellar motor switch protein FliN [K02417]
* fliO (N7V09_16690): flagellar biosynthetic protein FliO [K02418]
* fliP (N7V09_16685): flagellar type III secretion system pore protein FliP [K02419]
* fliQ (N7V09_16680): flagellar biosynthesis protein FliQ [K02420]
* fliR (N7V09_16675): flagellar biosynthetic protein FliR [K02421]
* flhA (N7V09_16665): flagellar biosynthesis protein FlhA [K02400]
* flhB (N7V09_16670): flagellar biosynthesis protein FlhB [K02401]
* flgA (N7V09_16855): flagellar basal body P-ring formation chaperone FlgA [K02386]
* flgB (N7V09_16840): flagellar basal body rod protein FlgB [K02387]
* flgC (N7V09_16835): flagellar basal body rod protein FlgC [K02388]
* flgD (N7V09_16830): flagellar hook assembly protein FlgD [K02389]
* flgE (N7V09_16825): flagellar hook protein FlgE [K02390]
* flgF (N7V09_16820): flagellar basal-body rod protein FlgF [K02391]
* flgH (N7V09_16810): flagellar basal body L-ring protein FlgH [K02393]
* N7V09_16805: flagellar basal body P-ring protein FlgI [K02394]
* flgJ (N7V09_16800): flagellar assembly peptidoglycan hydrolase FlgJ [K02395]
* flgK (N7V09_16795): flagellar hook-associated protein FlgK [K02396]
* flgL (N7V09_16790): flagellar hook-associated protein FlgL [K02397]
* N7V09_16870: LPP20 family lipoprotein [K09860]
* motY (N7V09_10600): flagellar protein MotY [K21218]
* N7V09_16780: flagellin [K02406]
* N7V09_16785: flagellin [K02406]
* fliS (N7V09_16760): flagellar export chaperone FliS [K02422]
* pomA (N7V09_08720): flagellar motor protein PomA [K02556]
* N7V09_08725: flagellar motor protein MotB [K02557]
* flgM (N7V09_16860): flagellar biosynthesis anti-sigma factor FlgM [K02398]
* N7V09_16865: flagellar protein FlgN [K02399]
* rpoD (N7V09_07840): RNA polymerase sigma factor RpoD [K03086]
* N7V09_16755: sigma-54 dependent transcriptional regulator [K10941]
* N7V09_16745: sigma-54 dependent transcriptional regulator [K10943]
* N7V09_16650: RNA polymerase sigma factor FliA [K02405]
